Pathway: Phenylalanine, tyrosine and tryptophan biosynthesis - Anopheles albimanus
KEGG pathway aali00400
Organism: Anopheles albimanus (Eukaryotes > Animals > Insects > Diptera)
The steps and any description are KEGG's general ones. This genome's genes are matched to them by orthology.
Class: Metabolism > Amino acid metabolism

Reactions:
Phenylpyruvate <=> L-Phenylalanine. L-Phenylalanine + 2-Oxoglutarate <=> Phenylpyruvate + L-Glutamate (R00694, EC 2.6.1.1, 2.6.1.5). Catalysed by tyrosine aminotransferase: Tat (118457580); aspartate aminotransferase, cytoplasmic: Got1 (118461800); aspartate aminotransferase, mitochondrial: Got2 (118457692).
3-(4-Hydroxyphenyl)pyruvate <=> L-Tyrosine. L-Tyrosine + 2-Oxoglutarate <=> 3-(4-Hydroxyphenyl)pyruvate + L-Glutamate (R00734, EC 2.6.1.1, 2.6.1.5). Catalysed by tyrosine aminotransferase: Tat; aspartate aminotransferase, cytoplasmic: Got1; aspartate aminotransferase, mitochondrial: Got2.
L-Phenylalanine => L-Tyrosine. Tetrahydrobiopterin + L-Phenylalanine + Oxygen <=> Dihydrobiopterin + L-Tyrosine + H2O (R01795, EC 1.14.16.1). Catalysed by phenylalanine-4-hydroxylase: 118466458.
